Molybdopterin biosynthesis in Pectinatus brassicae

Class: Cofactor biosynthesis. Proteins placed by automatic annotation (unreviewed entries).

Member: molybdopterin molybdotransferase (EC 2.10.1.1). Genes: HNR32_000729 (A0A840UMY0)
  adenylyl-molybdopterin + molybdate = Mo-molybdopterin + AMP + H(+) [RHEA:35047]
Member: GTP 3',8-cyclase (EC 4.1.99.22). Genes: HNR32_000728 (A0A840UD00)
  GTP + AH2 + S-adenosyl-L-methionine = (8S)-3',8-cyclo-7,8-dihydroguanosine 5'-triphosphate + 5'-deoxyadenosine + L-methionine + A + H(+) [RHEA:49576]
Member: cyclic pyranopterin monophosphate synthase (EC 4.6.1.17). Genes: moaC (HNR32_000716, A0A840UEZ2)
  (8S)-3',8-cyclo-7,8-dihydroguanosine 5'-triphosphate = cyclic pyranopterin phosphate + diphosphate [RHEA:49580]
Other members. Genes: HNR32_000718 (A0A840UCY8)
